Organism: Cucurbita maxima. Proteins placed by automatic annotation (unreviewed entries).

Sub-pathway: sn-glycerol 3-phosphate from glycerol
Step 1 of 1: glycerol kinase (EC 2.7.1.30). Genes: LOC111488147 (A0A6J1JTB9)
  glycerol + ATP = sn-glycerol 3-phosphate + ADP + H(+) [RHEA:21644]

Pathway: glycerol degradation via glycerol kinase pathway (polyol metabolism) in Cucurbita maxima.
